Organism: Thermoclostridium caenicola. Proteins placed by automatic annotation (unreviewed entries).

Sub-pathway: UDP-alpha-D-glucuronate from UDP-alpha-D-glucose
Step 1 of 1: UDP-glucose 6-dehydrogenase (EC 1.1.1.22). Genes: SAMN05444373_100836 (A0A1M6DN72)
  UDP-alpha-D-glucose + 2 NAD(+) + H2O = UDP-alpha-D-glucuronate + 2 NADH + 3 H(+) [RHEA:23596]

Pathway: UDP-alpha-D-glucuronate biosynthesis (nucleotide-sugar biosynthesis) in Thermoclostridium caenicola.
